Pathway: Glutathione metabolism - Arvicanthis niloticus (African grass rat)
KEGG pathway anu00480
Organism: Arvicanthis niloticus (African grass rat) (Eukaryotes > Animals > Mammals > Rodents)
Genes are placed on KEGG's reference pathway by orthology. The organism may not use every step.
Class: Metabolism > Metabolism of other amino acids

## Glutathione biosynthesis, glutamate => glutathione (module M00118, complete in this genome)
(1) L-Glutamate => gamma-L-Glutamyl-L-cysteine. ATP + L-Glutamate + L-Cysteine <=> ADP + Orthophosphate + gamma-L-Glutamyl-L-cysteine (R00894, EC 6.3.2.2). Catalysed by glutamate---cysteine ligase catalytic subunit: Gclc (117712805); glutamate---cysteine ligase regulatory subunit: Gclm (117707820).
(2) gamma-L-Glutamyl-L-cysteine => Glutathione. ATP + gamma-L-Glutamyl-L-cysteine + Glycine <=> ADP + Orthophosphate + Glutathione (R00497, EC 6.3.2.3). Catalysed by glutathione synthase: Gss (117704356).

## Further reactions
  gamma-L-Glutamyl-L-cysteine => L-Cysteine + 5-Oxoproline. gamma-L-Glutamyl-L-cysteine <=> 5-Oxoproline + L-Cysteine (R02743, EC 4.3.2.9). Catalysed by gamma-glutamylcyclotransferase: Ggct (117720627).
  5-Oxoproline => L-Glutamate. ATP + 5-Oxoproline + 2 H2O <=> ADP + Orthophosphate + L-Glutamate (R00251, EC 3.5.2.9). Catalysed by 5-oxoprolinase (ATP-hydrolysing): Oplah (117718855).
  NADPH + Glutathione disulfide => NADP+ + Glutathione. 2 Glutathione + NADP+ <=> Glutathione disulfide + NADPH + H+ (R00115, EC 1.8.1.7). Catalysed by glutathione reductase (NADPH): Gsr (117722067).
  Glutathione => Glutathione disulfide. Hydrogen peroxide + 2 Glutathione <=> Glutathione disulfide + 2 H2O (R00274, EC 1.11.1.9). Catalysed by glutathione peroxidase: Gpx2 (117697361), 117702415, Gpx7 (117708834), Gpx3 (117711892), 117714035, Gpx6 (117714101), Gpx8 (117723729), Gpx1 (117725071), Gpx2 (143437072).
  Glutathione => Cys-Gly + L-Glutamate. Glutathione + H2O <=> Cys-Gly + L-Glutamate (R00494, EC 3.4.19.13). Catalysed by gamma-glutamyltranspeptidase / glutathione hydrolase: Ggt7 (117702918), Ggt6 (117711561); gamma-glutamyltranspeptidase / glutathione hydrolase / leukotriene-C4 hydrolase: Ggt5 (117724136), Ggt1 (117724615).
  Cys-Gly => Glycine + L-Cysteine. Cys-Gly + H2O <=> L-Cysteine + Glycine (R00899, EC 3.4.11.1, 3.4.11.2). Catalysed by aminopeptidase N: Anpep (117721580); cytosol aminopeptidase: Lap3 (117713105).
  Glutathione + L-Amino acid => (5-L-Glutamyl)-L-amino acid + Cys-Gly. Glutathione + L-Amino acid <=> Cys-Gly + (5-L-Glutamyl)-L-amino acid (R01262, EC 2.3.2.2). Catalysed by gamma-glutamyltranspeptidase / glutathione hydrolase: Ggt7, Ggt6; gamma-glutamyltranspeptidase / glutathione hydrolase / leukotriene-C4 hydrolase: Ggt5, Ggt1.
  (5-L-Glutamyl)-L-amino acid <=> 5-Oxoproline + L-Amino acid (R03749, EC 4.3.2.9). Catalysed by gamma-glutamylcyclotransferase: Ggct.
  Glutathione => Glutathione disulfide. Insulin + 2 Glutathione <=> Reduced insulin + Glutathione disulfide (R02824, EC 1.8.4.2). Catalysed by protein-disulfide reductase (glutathione): Txndc12 (117708278).
  Glutathione => Glutathione disulfide. Lipid hydroperoxide + 2 Glutathione <=> Lipid + Glutathione disulfide + 2 H2O (R03167, EC 1.11.1.12). Catalysed by phospholipid-hydroperoxide glutathione peroxidase: Gpx4 (117696848), Gpx4 (143435865).
  RX + Glutathione => R-S-Glutathione. RX + Glutathione <=> Halide + R-S-Glutathione (R03522, EC 2.5.1.18). Catalysed by glutathione S-transferase: Gsto2 (117704700), Gsto1 (117704706), 117706587, 117706588, 117706589, 117706590, 117706591, 117706592, Gstm4 (117706595), Mgst2 (117707482), Gstm3 (117707765), 117712654, 117712712, 117712791, Mgst1 (117715441), Mgst3 (117716150), 117722371, 117722373, 117722423, 117722532, 117722661, 117724528, 117724531, 117724532, Gstt2b (117724949); prostaglandin-H2 D-isomerase / glutathione transferase: Hpgds (117715576); glutathione S-transferase kappa 1: 117720334, Gstk1 (117720353); glutathione S-transferase P: 117698262, 117698288, 117722448; glutathione transferase: Lancl1 (117705213).
  R-S-Glutathione => R-S-Cysteinylglycine + L-Glutamate. R-S-Glutathione + H2O <=> R-S-Cysteinylglycine + L-Glutamate (R03916, EC 2.3.2.2). Catalysed by gamma-glutamyltranspeptidase / glutathione hydrolase: Ggt7, Ggt6; gamma-glutamyltranspeptidase / glutathione hydrolase / leukotriene-C4 hydrolase: Ggt5, Ggt1.
  R-S-Cysteinylglycine => S-Substituted L-cysteine + Glycine. R-S-Cysteinylglycine + H2O <=> S-Substituted L-cysteine + Glycine (R04951, EC 3.4.11.1, 3.4.11.2). Catalysed by aminopeptidase N: Anpep; cytosol aminopeptidase: Lap3.
  S-Substituted L-cysteine + Acetyl-CoA => S-Substituted N-acetyl-L-cysteine. Acetyl-CoA + S-Substituted L-cysteine <=> CoA + S-Substituted N-acetyl-L-cysteine (R04950, EC 2.3.1.80). Catalysed by N-acetyltransferase 8: 117715170, 117715418, 117715419, 117715420, 117715455, 117715464.
  Glutathione => Glutathione disulfide. Protein dithiol + Glutathione disulfide <=> Protein disulfide + 2 Glutathione (R03915, EC 1.8.4.2). Catalysed by protein-disulfide reductase (glutathione): Txndc12.
  Glutathione <=> Cys-Gly + 5-Oxoproline (R11861, EC 4.3.2.7). Catalysed by glutathione-specific gamma-glutamylcyclotransferase: Chac1 (117702586), Chac2 (117713001).
  Glutathione => Glutathione disulfide. 2 Glutathione + ROOH <=> Glutathione disulfide + H2O + ROH (R12578, EC 1.11.1.27). Catalysed by peroxiredoxin 6: Prdx6 (117716360).
  Spermidine => Spermine. S-Adenosylmethioninamine + Spermidine <=> 5'-Methylthioadenosine + Spermine (R02869, EC 2.5.1.22). Catalysed by spermine synthase: Sms (117694536).
  Tryparedoxin => Tryparedoxin disulfide. 2'-Deoxyribonucleoside diphosphate + Tryparedoxin disulfide + H2O <=> Ribonucleoside diphosphate + Tryparedoxin (R08363, EC 1.17.4.1). Catalysed by ribonucleoside-diphosphate reductase subunit M1: Rrm1 (117713499); ribonucleoside-diphosphate reductase subunit M2: Rrm2 (117717299), Rrm2b (117719023).
  Trypanothione => Trypanothione disulfide. 2'-Deoxyribonucleoside diphosphate + Trypanothione disulfide + H2O <=> Ribonucleoside diphosphate + Trypanothione (R08364, EC 1.17.4.1). Catalysed by ribonucleoside-diphosphate reductase subunit M1: Rrm1; ribonucleoside-diphosphate reductase subunit M2: Rrm2, Rrm2b.
  NADP+ => NADPH. Isocitrate + NADP+ <=> 2-Oxoglutarate + CO2 + NADPH + H+ (R00267, EC 1.1.1.42). Catalysed by isocitrate dehydrogenase: Idh2 (117705021), Idh1 (117705387).
  NADP+ => NADPH. 6-Phospho-D-gluconate + NADP+ <=> D-Ribulose 5-phosphate + CO2 + NADPH + H+ (R01528, EC 1.1.1.44). Catalysed by 6-phosphogluconate dehydrogenase: Pgd (117709179).
  NADP+ => NADPH. beta-D-Glucose 6-phosphate + NADP+ <=> D-Glucono-1,5-lactone 6-phosphate + NADPH + H+ (R02736, EC 1.1.1.363, 1.1.1.49). Catalysed by glucose-6-phosphate 1-dehydrogenase: G6pd (117695512).
  L-Ornithine => Putrescine. L-Ornithine <=> Putrescine + CO2 (R00670, EC 4.1.1.17). Catalysed by ornithine decarboxylase: 117709509, Odc1 (117717003).
  Putrescine => Spermidine. S-Adenosylmethioninamine + Putrescine <=> 5'-Methylthioadenosine + Spermidine (R01920, EC 2.5.1.16). Catalysed by spermidine synthase: Srm (117709540).
  Cadaverine => Aminopropylcadaverine. S-Adenosylmethioninamine + Cadaverine <=> 5'-Methylthioadenosine + Aminopropylcadaverine (R08359, EC 2.5.1.16). Catalysed by spermidine synthase: Srm.

## Modules complete in this genome
  Glutathione biosynthesis, glutamate => glutathione (M00118)
